Diabetic cardiomyopathy - Camelus bactrianus (Bactrian camel)
KEGG pathway cbai05415
Organism: Camelus bactrianus (Bactrian camel) (Eukaryotes > Animals > Mammals > Artiodactyla)
Derived from the reference map by orthology, which does not show that the pathway is active here.
Class: Human Diseases > Cardiovascular disease

Interactions and regulation (reference wiring, genes placed by orthology):
  UDP-N-acetyl-alpha-D-glucosamine activates CAMK2D group (CAMK2D, CAMK2A, CAMK2G, CAMK2B), TNNI3 and PLN.
  UDP-N-acetyl-alpha-D-glucosamine inhibits SP1.
  CAMK2D group activates RYR2.
  SP1 indirectly activates ATP2A2/ATP2A3/ATP2A1.
  PRKCB indirectly activates NFKB1/RELA.
  NFKB1/RELA induces expression of MMP2/MMP9, COL1A1/COL1A2/COL3A1 and TGFB1/TGFB2/TGFB3.
  NFKB1/RELA indirectly activates AGT, REN and CMA1.
  [Protein]-N(epsilon)-(carboxymethyl)lysine/[Protein]-N(epsilon)-(carboxyethyl)lysine/[Protein]-pyrraline indirectly activates NFKB1/RELA.
  [Protein]-N(epsilon)-(carboxymethyl)lysine/[Protein]-N(epsilon)-(carboxyethyl)lysine/[Protein]-pyrraline activates AGER.
  AGER indirectly activates MAPK13 group (MAPK13, MAPK14, MAPK12, MAPK11), the complex of CYBB + CYBA + NCF1 + NCF2 + RAC1/RAC2 + NCF4, NFKB1/RELA and MAPK9/MAPK8/MAPK10.
  REN activates Angiotensin I.
  Hydrogen peroxide/Superoxide indirectly activates NFKB1/RELA.
  CMA1 activates Angiotensin II.
  AGTR1 indirectly activates the complex of CYBB + CYBA + NCF1 + NCF2 + RAC1/RAC2 + NCF4.
  Fatty acid activates PPARA.
  PPARA induces expression of CPT1B, PDK2/PDK3/PDK4 and 105062382 [CD36]/105062383 [CD36].
  INSR activates IRS1 by phosphorylation.
  IRS1 has lost its interaction with PIK3CA group (PIK3CA, PIK3CB, PIK3CD, PIK3R1, PIK3R3, PIK3R2).
  PIK3CA group has lost its interaction with Phosphatidylinositol-3,4,5-trisphosphate.
  Phosphatidylinositol-3,4,5-trisphosphate activates AKT2/AKT1/AKT3.
  AKT2/AKT1/AKT3 indirectly activates MTOR.
  AKT2/AKT1/AKT3 activates TBC1D4 by phosphorylation.
  AKT2/AKT1/AKT3 has lost its interaction with GSK3B.
  GSK3B inhibits GYS2/GYS1 by phosphorylation.
  GYS2/GYS1 activates Starch.
  PTEN inhibits Phosphatidylinositol-3,4,5-trisphosphate by dephosphorylation.
  N-Acylsphingosine activates PRKCA/PRKCD, PTPA, PPP1CB/PPP1CA/PPP1CC, CTSD and PRKCZ.
  PRKCA/PRKCD inhibits IRS1 by phosphorylation.
  PDK2/PDK3/PDK4 inhibits PDHA2/PDHA1/PDHB.
  Hydrogen peroxide activates VDAC1 group (VDAC1, VDAC2, VDAC3, SLC25A5, SLC25A31, SLC25A4, SLC25A6, PPIF).
  Hydrogen peroxide/Superoxide indirectly activates PRKCA/PRKCB/PRKCG.
  PRKCA/PRKCB/PRKCG indirectly inhibits NOS3.
  NOS3 activates Nitric oxide.
  UDP-N-acetyl-alpha-D-glucosamine inhibits NOS3.
  PARP1 inhibits GAPDH/105083269 [GAPDH].
  TGFB1/TGFB2/TGFB3 activates TGFBR1/TGFBR2.
  TGFBR1/TGFBR2 activates SMAD2/SMAD3.
  SMAD2/SMAD3 induces expression of TGFB1/TGFB2/TGFB3, COL1A1/COL1A2/COL3A1 and MMP2/MMP9.
  ACE/105069838 [ACE]/105069840 [ACE] activates Angiotensin II.
  Angiotensin II activates AGTR1.
  AGTR1 indirectly activates PLCB3 group (PLCB3, PLCB2, PLCB4, PLCB1).
  D-Glucose indirectly activates PRKCB.
  PRKCB indirectly activates TGFB1/TGFB2/TGFB3, COL1A1/COL1A2/COL3A1 and MMP2/MMP9.
  Diacylglycerol activates PLCB3 group and PRKCB.
  D-Glucose indirectly inhibits G6PD.
  G6PD has lost its interaction with NADPH.
  GSR has lost its interaction with Glutathione.

Genes:
  G6PD (105076052): LOW QUALITY PROTEIN: glucose-6-phosphate 1-dehydrogenase-like [K00036; EC 1.1.1.49, 1.1.1.363]
  GAPDH (105071103): glyceraldehyde-3-phosphate dehydrogenase [K00134; EC 1.2.1.12]
  105083269: LOW QUALITY PROTEIN: glyceraldehyde-3-phosphate dehydrogenase-like [K00134; EC 1.2.1.12]
  PDHA2 (105067884): pyruvate dehydrogenase E1 component subunit alpha, somatic form, mitochondrial-like [K00161; EC 1.2.4.1]
  PDHA1 (105068630): pyruvate dehydrogenase E1 component subunit alpha, somatic form, mitochondrial [K00161; EC 1.2.4.1]
  PDHB (105079560): pyruvate dehydrogenase E1 component subunit beta, mitochondrial [K00162; EC 1.2.4.1]
  SDHA (105081204): succinate dehydrogenase [ubiquinone] flavoprotein subunit, mitochondrial [K00234; EC 1.3.5.1]
  SDHB (105070924): succinate dehydrogenase [ubiquinone] iron-sulfur subunit, mitochondrial [K00235; EC 1.3.5.1]
  SDHC (105069559): succinate dehydrogenase cytochrome b560 subunit, mitochondrial [K00236]
  SDHD (105080057): succinate dehydrogenase [ubiquinone] cytochrome b small subunit, mitochondrial [K00237]
  GSR (105067623): glutathione reductase, mitochondrial [K00383; EC 1.8.1.7]
  UQCRFS1 (105064978): cytochrome b-c1 complex subunit Rieske, mitochondrial [K00411; EC 7.1.1.8]
  CYTB (5309939): cytochrome b [K00412]
  CYC1 (105073809): cytochrome c1, heme protein, mitochondrial [K00413]
  UQCRC1 (105080286): cytochrome b-c1 complex subunit 1, mitochondrial [K00414]
  UQCRC2 (105073690): cytochrome b-c1 complex subunit 2, mitochondrial [K00415]
  UQCRB (105079314): cytochrome b-c1 complex subunit 7 [K00417]
  UQCRQ (105082111): cytochrome b-c1 complex subunit 8 [K00418]
  UQCR10 (105066064): cytochrome b-c1 complex subunit 9 [K00419]
  UQCR11 (105078146): cytochrome b-c1 complex subunit 10 [K00420]
  GYS2 (105062281): glycogen [starch] synthase, liver [K00693; EC 2.4.1.11]
  GYS1 (105062760): glycogen [starch] synthase, muscle [K00693; EC 2.4.1.11]
  GFPT2 (105061999): glutamine--fructose-6-phosphate aminotransferase [isomerizing] 2 isoform X1 [K00820; EC 2.6.1.16]
  GFPT1 (105075801): glutamine--fructose-6-phosphate aminotransferase [isomerizing] 1 isoform X1 [K00820; EC 2.6.1.16]
  PDK2 (105064281): pyruvate dehydrogenase kinase, isozyme 2 [K00898; EC 2.7.11.2]
  PDK3 (105079699): pyruvate dehydrogenase kinase, isozyme 3 isoform X1 [K00898; EC 2.7.11.2]
  PDK4 (105082799): pyruvate dehydrogenase kinase, isozyme 4 [K00898; EC 2.7.11.2]
  PIK3CA (105063312): LOW QUALITY PROTEIN: phosphatidylinositol 4,5-bisphosphate 3-kinase catalytic subunit alpha isoform [K00922; EC 2.7.1.153]
  PIK3CB (105066839): LOW QUALITY PROTEIN: phosphatidylinositol 4,5-bisphosphate 3-kinase catalytic subunit beta isoform [K00922; EC 2.7.1.153]
  PIK3CD (105071167): LOW QUALITY PROTEIN: phosphatidylinositol 4,5-bisphosphate 3-kinase catalytic subunit delta isoform [K00922; EC 2.7.1.153]
  PTEN (105081861): phosphatidylinositol 3,4,5-trisphosphate 3-phosphatase and dual-specificity protein phosphatase PTEN [K01110; EC 3.1.3.16, 3.1.3.48, 3.1.3.67]
  ACE (105069792): angiotensin-converting enzyme-like [K01283; EC 3.4.15.1]
  105069838: LOW QUALITY PROTEIN: angiotensin-converting enzyme-like [K01283; EC 3.4.15.1]
  105069840: angiotensin-converting enzyme-like [K01283; EC 3.4.15.1]
  CMA1 (105068855): LOW QUALITY PROTEIN: chymase [K01329; EC 3.4.21.39]
  CTSD (105070396): cathepsin D [K01379; EC 3.4.23.5]
  REN (105078433): renin isoform X1 [K01380; EC 3.4.23.15]
  MMP2 (105075731): 72 kDa type IV collagenase [K01398; EC 3.4.24.24]
  MMP9 (105071885): matrix metalloproteinase-9 [K01403; EC 3.4.24.35]
  ATP8 (5309942): ATP synthase F0 subunit 8 [K02125]
  ATP6 (5309934): ATP synthase F0 subunit 6 [K02126]
  ATP5PB (105063685): ATP synthase F(0) complex subunit B1, mitochondrial [K02127]
  ATP5MC1 (105073318): ATP synthase F(0) complex subunit C1, mitochondrial [K02128]
  ATP5MC3 (105073455): ATP synthase F(0) complex subunit C3, mitochondrial [K02128]
  ATP5MC2 (105076379): LOW QUALITY PROTEIN: ATP synthase F(0) complex subunit C2, mitochondrial [K02128]
  ATP5PF (105070280): ATP synthase-coupling factor 6, mitochondrial [K02131]
  ATP5F1A (105073977): ATP synthase subunit alpha, mitochondrial [K02132]
  ATP5F1B (105075874): ATP synthase subunit beta, mitochondrial [K02133; EC 7.1.2.2]
  ATP5F1D (105078129): ATP synthase subunit delta, mitochondrial [K02134]
  ATP5F1C (105074249): ATP synthase subunit gamma, mitochondrial isoform X1 [K02136]
  ATP5PO (105070222): ATP synthase subunit O, mitochondrial [K02137]
  ATP5PD (105065669): ATP synthase subunit d, mitochondrial [K02138]
  COX1 (5309945): cytochrome c oxidase subunit I [K02256; EC 7.1.1.9]
  COX2 (5309940): cytochrome c oxidase subunit II [K02261]
  COX3 (5309935): cytochrome c oxidase subunit III [K02262]
  COX4I2 (105073586): cytochrome c oxidase subunit 4 isoform 2, mitochondrial isoform X1 [K02263]
  COX4I1 (105079454): cytochrome c oxidase subunit 4 isoform 1, mitochondrial [K02263]
  COX5A (105069182): cytochrome c oxidase subunit 5A, mitochondrial [K02264]
  COX5B (105072187): cytochrome c oxidase subunit 5B, mitochondrial [K02265]
  105077721: LOW QUALITY PROTEIN: cytochrome c oxidase subunit 6A1, mitochondrial-like [K02266]
  COX6A1 (105080567): cytochrome c oxidase subunit 6A1, mitochondrial [K02266]
  COX6A2 (105082771): cytochrome c oxidase subunit 6A2, mitochondrial [K02266]
  COX6B1 (105065045): cytochrome c oxidase subunit 6B1 [K02267]
  COX6B2 (105074364): cytochrome c oxidase subunit 6B2 [K02267]
  COX6C (105069613): cytochrome c oxidase subunit 6C [K02268]
  COX7A1 (105065074): cytochrome c oxidase subunit 7A1, mitochondrial [K02270]
  COX7A2L (105078998): cytochrome c oxidase subunit 7A-related protein, mitochondrial [K02270]
  COX7A2 (105083081): cytochrome c oxidase subunit 7A2, mitochondrial [K02270]
  COX7B (105065507): cytochrome c oxidase subunit 7B, mitochondrial [K02271]
  COX7B2 (105074919): cytochrome c oxidase subunit 7B2, mitochondrial [K02271]
  105064513: cytochrome c oxidase subunit 8B, mitochondrial [K02273]
  NFKB1 (105067913): nuclear factor NF-kappa-B p105 subunit isoform X1 [K02580]
  PIK3R1 (105064416): phosphatidylinositol 3-kinase regulatory subunit alpha [K02649]
  PIK3R3 (105065663): phosphatidylinositol 3-kinase regulatory subunit gamma [K02649]
  PIK3R2 (105082679): phosphatidylinositol 3-kinase regulatory subunit beta [K02649]
  PRKCA (105063941): protein kinase C alpha type [K02677; EC 2.7.11.13]
  GSK3B (105081598): glycogen synthase kinase-3 beta isoform X1 [K03083; EC 2.7.11.26]
  ND1 (5309946): NADH dehydrogenase subunit 1 [K03878; EC 7.1.1.2]
  ND2 (5309937): NADH dehydrogenase subunit 2 [K03879; EC 7.1.1.2]
  ND3 (5309944): NADH dehydrogenase subunit 3 [K03880; EC 7.1.1.2]
  ND4 (5309941): NADH dehydrogenase subunit 4 [K03881; EC 7.1.1.2]
  ND4L (5309936): NADH dehydrogenase subunit 4L [K03882; EC 7.1.1.2]
  ND5 (5309943): NADH dehydrogenase subunit 5 [K03883; EC 7.1.1.2]
  ND6 (5309938): NADH dehydrogenase subunit 6 [K03884; EC 7.1.1.2]
  NDUFS1 (105072973): NADH-ubiquinone oxidoreductase 75 kDa subunit, mitochondrial [K03934; EC 7.1.1.2]
  NDUFS2 (105069551): NADH dehydrogenase [ubiquinone] iron-sulfur protein 2, mitochondrial [K03935; EC 7.1.1.2]
  NDUFS3 (105076439): NADH dehydrogenase [ubiquinone] iron-sulfur protein 3, mitochondrial [K03936; EC 7.1.1.2]
  NDUFS4 (105077819): NADH dehydrogenase [ubiquinone] iron-sulfur protein 4, mitochondrial [K03937]
  NDUFS5 (105072778): NADH dehydrogenase [ubiquinone] iron-sulfur protein 5 [K03938]
  NDUFS6 (105081220): NADH dehydrogenase [ubiquinone] iron-sulfur protein 6, mitochondrial [K03939]
  NDUFS7 (105078134): NADH dehydrogenase [ubiquinone] iron-sulfur protein 7, mitochondrial isoform X1 [K03940; EC 7.1.1.2]
  NDUFS8 (105070353): NADH dehydrogenase [ubiquinone] iron-sulfur protein 8, mitochondrial [K03941; EC 7.1.1.2]
  NDUFV1 (105070347): NADH dehydrogenase [ubiquinone] flavoprotein 1, mitochondrial [K03942; EC 7.1.1.2]
  NDUFV2 (105071425): NADH dehydrogenase [ubiquinone] flavoprotein 2, mitochondrial [K03943; EC 7.1.1.2]
  NDUFV3 (105078031): NADH dehydrogenase [ubiquinone] flavoprotein 3, mitochondrial [K03944]
  105082010: LOW QUALITY PROTEIN: nucleolin 2-like [K03944]
  NDUFA2 (105082204): NADH dehydrogenase [ubiquinone] 1 alpha subcomplex subunit 2 [K03946]
  COXFA4L2 (105062119): NADH dehydrogenase [ubiquinone] 1 alpha subcomplex subunit 4-like 2 [K03948]
  COXFA4 (105082524): cytochrome c oxidase subunit NDUFA4 [K03948]
  NDUFA5 (105063126): NADH dehydrogenase [ubiquinone] 1 alpha subcomplex subunit 5 [K03949]
  NDUFA6 (105073054): NADH dehydrogenase [ubiquinone] 1 alpha subcomplex subunit 6 [K03950]
  NDUFA7 (105078298): NADH dehydrogenase [ubiquinone] 1 alpha subcomplex subunit 7 isoform X1 [K03951]
  NDUFA8 (105069944): NADH dehydrogenase [ubiquinone] 1 alpha subcomplex subunit 8 [K03952]
  NDUFA9 (105076602): NADH dehydrogenase [ubiquinone] 1 alpha subcomplex subunit 9, mitochondrial [K03953]
  NDUFA10 (105063542): NADH dehydrogenase [ubiquinone] 1 alpha subcomplex subunit 10, mitochondrial [K03954]
  NDUFAB1 (105073674): acyl carrier protein, mitochondrial [K03955]
  NDUFA11 (105078246): NADH dehydrogenase [ubiquinone] 1 alpha subcomplex subunit 11 [K03956]
  NDUFB1 (105079871): NADH dehydrogenase [ubiquinone] 1 beta subcomplex subunit 1 [K03957]
  NDUFB2 (105063021): NADH dehydrogenase [ubiquinone] 1 beta subcomplex subunit 2, mitochondrial [K03958]
  NDUFB3 (105082303): NADH dehydrogenase [ubiquinone] 1 beta subcomplex subunit 3 [K03959]
  NDUFB4 (105081602): NADH dehydrogenase [ubiquinone] 1 beta subcomplex subunit 4 [K03960]
  NDUFB5 (105063321): NADH dehydrogenase [ubiquinone] 1 beta subcomplex subunit 5, mitochondrial [K03961]
  NDUFB6 (105078738): NADH dehydrogenase [ubiquinone] 1 beta subcomplex subunit 6 [K03962]
  NDUFB7 (105068291): NADH dehydrogenase [ubiquinone] 1 beta subcomplex subunit 7 [K03963]
  NDUFB8 (105081740): NADH dehydrogenase [ubiquinone] 1 beta subcomplex subunit 8, mitochondrial [K03964]
  NDUFB9 (105082930): NADH dehydrogenase [ubiquinone] 1 beta subcomplex subunit 9 [K03965]
  NDUFB10 (105064864): NADH dehydrogenase [ubiquinone] 1 beta subcomplex subunit 10 [K03966]
  NDUFC1 (105068700): NADH dehydrogenase [ubiquinone] 1 subunit C1, mitochondrial [K03967]
  NDUFC2 (105083557): NADH dehydrogenase [ubiquinone] 1 subunit C2 [K03968]
  AGTR1 (105081270): type-1 angiotensin II receptor [K04166]
  TGFBR2 (105072636): TGF-beta receptor type-2 [K04388; EC 2.7.11.30]
  RAC1 (105077365): ras-related C3 botulinum toxin substrate 1 [K04392]
  MAPK9 (105062001): mitogen-activated protein kinase 9 isoform X1 [K04440; EC 2.7.11.24]
  MAPK8 (105075609): mitogen-activated protein kinase 8 isoform X1 [K04440; EC 2.7.11.24]
  MAPK10 (105077723): mitogen-activated protein kinase 10 isoform X1 [K04440; EC 2.7.11.24]
  MAPK13 (105064175): mitogen-activated protein kinase 13 [K04441; EC 2.7.11.24]
  MAPK14 (105064176): mitogen-activated protein kinase 14 isoform X1 [K04441; EC 2.7.11.24]
  MAPK12 (105070806): mitogen-activated protein kinase 12 isoform X1 [K04441; EC 2.7.11.24]
  MAPK11 (105070807): mitogen-activated protein kinase 11 [K04441; EC 2.7.11.24]
  AKT2 (105062855): RAC-beta serine/threonine-protein kinase [K04456; EC 2.7.11.1]
  AKT1 (105079975): RAC-alpha serine/threonine-protein kinase [K04456; EC 2.7.11.1]
  AKT3 (105083596): RAC-gamma serine/threonine-protein kinase [K04456; EC 2.7.11.1]
  SMAD2 (105074009): mothers against decapentaplegic homolog 2 [K04500]
  CAMK2D (105067142): calcium/calmodulin-dependent protein kinase type II subunit delta [K04515; EC 2.7.11.17]
  CAMK2A (105074295): calcium/calmodulin-dependent protein kinase type II subunit alpha isoform X1 [K04515; EC 2.7.11.17]
  CAMK2G (105075360): calcium/calmodulin-dependent protein kinase type II subunit gamma [K04515; EC 2.7.11.17]
  CAMK2B (105080692): calcium/calmodulin-dependent protein kinase type II subunit beta [K04515; EC 2.7.11.17]
  INSR (105078270): insulin receptor isoform X1 [K04527; EC 2.7.10.1]
  TGFBR1 (105067391): TGF-beta receptor type-1 [K04674; EC 2.7.11.30]
  SP1 (105076285): transcription factor Sp1 [K04684]
  RELA (105070689): transcription factor p65 [K04735]
  RYR2 (105075121): ryanodine receptor 2 [K04962]
  PLN (105077171): cardiac phospholamban [K05852]
  ATP2A2 (105080703): sarcoplasmic/endoplasmic reticulum calcium ATPase 2 [K05853; EC 7.2.2.10]
  ATP2A3 (105080845): sarcoplasmic/endoplasmic reticulum calcium ATPase 3 [K05853; EC 7.2.2.10]
  ATP2A1 (105082851): sarcoplasmic/endoplasmic reticulum calcium ATPase 1 isoform X1 [K05853; EC 7.2.2.10]
  PLCB3 (105070632): 1-phosphatidylinositol 4,5-bisphosphate phosphodiesterase beta-3 [K05858; EC 3.1.4.11]
  PLCB2 (105077045): 1-phosphatidylinositol 4,5-bisphosphate phosphodiesterase beta-2 [K05858; EC 3.1.4.11]
  PLCB4 (105082996): 1-phosphatidylinositol 4,5-bisphosphate phosphodiesterase beta-4 [K05858; EC 3.1.4.11]
  PLCB1 (105082997): 1-phosphatidylinositol 4,5-bisphosphate phosphodiesterase beta-1 isoform X1 [K05858; EC 3.1.4.11]
  VDAC1 (105082119): LOW QUALITY PROTEIN: voltage-dependent anion-selective channel protein 1 [K05862]
  SLC25A5 (105062990): ADP/ATP translocase 2 [K05863]
  SLC25A31 (105067103): ADP/ATP translocase 4 [K05863]
  SLC25A4 (105067679): ADP/ATP translocase 1 [K05863]
  SLC25A6 (105079514): ADP/ATP translocase 3 [K05863]
  PRKCD (105080156): protein kinase C delta type [K06068; EC 2.7.11.13]
  COL1A1 (105064228): LOW QUALITY PROTEIN: collagen alpha-1(I) chain [K06236]
  COL1A2 (105082901): collagen alpha-2(I) chain [K06236]
  105062382: platelet glycoprotein 4-like [K06259]
  105062383: platelet glycoprotein 4 [K06259]
  PPP1CB (105063807): serine/threonine-protein phosphatase PP1-beta catalytic subunit [K06269; EC 3.1.3.16]
  PPP1CA (105070330): LOW QUALITY PROTEIN: serine/threonine-protein phosphatase PP1-alpha catalytic subunit [K06269; EC 3.1.3.16]
  PPP1CC (105080605): serine/threonine-protein phosphatase PP1-gamma catalytic subunit [K06269; EC 3.1.3.16]
  SLC2A4 (105077487): solute carrier family 2, facilitated glucose transporter member 4 [K07191]
  MTOR (105070974): serine/threonine-protein kinase mTOR [K07203; EC 2.7.11.1]
  PPARA (105073019): peroxisome proliferator-activated receptor alpha [K07294]
  SLC2A1 (105072730): solute carrier family 2, facilitated glucose transporter member 1 [K07299]
  RAC2 (105073153): ras-related C3 botulinum toxin substrate 2 [K07860]
  CYBA (105079445): cytochrome b-245 light chain [K08009]
  NCF2 (105068954): neutrophil cytosol factor 2 [K08010]
  NCF1 (105082742): neutrophil cytosol factor 1 [K08011]
  NCF4 (105073164): neutrophil cytosol factor 4 [K08012]
  CPT2 (105066439): carnitine O-palmitoyltransferase 2, mitochondrial isoform X1 [K08766; EC 2.3.1.21]
  PPIF (105075337): peptidyl-prolyl cis-trans isomerase F, mitochondrial [K09565; EC 5.2.1.8]
  AGT (105075087): angiotensinogen [K09821]
  NDUFB11 (105079364): NADH dehydrogenase [ubiquinone] 1 beta subcomplex subunit 11, mitochondrial [K11351]
  NDUFA12 (105075004): NADH dehydrogenase [ubiquinone] 1 alpha subcomplex subunit 12 [K11352]
  NDUFA13 (105082612): NADH dehydrogenase [ubiquinone] 1 alpha subcomplex subunit 13 [K11353]
  TNNI3 (105074354): troponin I, cardiac muscle [K12044]
  NOS3 (105067010): nitric oxide synthase, endothelial [K13242; EC 1.14.13.39]
  TGFB1 (105062879): transforming growth factor beta-1 [K13375]
  TGFB2 (105083972): transforming growth factor beta-2 isoform X1 [K13376]
  TGFB3 (105075375): LOW QUALITY PROTEIN: transforming growth factor beta-3 [K13377]
  VDAC2 (105075349): voltage-dependent anion-selective channel protein 2 [K15040]
  VDAC3 (105071214): voltage-dependent anion-selective channel protein 3 [K15041]
  IRS1 (105064075): insulin receptor substrate 1 [K16172]
  PTPA (105066013): serine/threonine-protein phosphatase 2A activator [K17605]
  TBC1D4 (105083640): TBC1 domain family member 4 isoform X1 [K17902]
  PRKCZ (105071048): protein kinase C zeta type [K18952; EC 2.7.11.13]
  CPT1B (105070820): carnitine O-palmitoyltransferase 1, muscle isoform [K19523; EC 2.3.1.21]
  PRKCB (105073669): LOW QUALITY PROTEIN: protein kinase C beta type [K19662; EC 2.7.11.13]
  PRKCG (105074322): protein kinase C gamma type [K19663; EC 2.7.11.13]
  COL3A1 (105072998): collagen alpha-1(III) chain [K19720]
  AGER (105074023): receptor for advanced glycosylation end products [K19722]
  CYBB (105072514): cytochrome b-245 heavy chain [K21421; EC 1.-.-.-]
  MPC1 (105065388): mitochondrial pyruvate carrier 1 [K22138]
  MPC1L (105076011): mitochondrial pyruvate carrier 1-like protein [K22138]
  105076903: LOW QUALITY PROTEIN: mitochondrial pyruvate carrier 2-like [K22139]
  SMAD3 (105069467): mothers against decapentaplegic homolog 3 [K23605]
  PARP1 (105084023): poly [ADP-ribose] polymerase 1 [K24070; EC 2.4.2.30]
